Carbohydrate-active enzymes of one genome, by CAZy family (locus or protein name [GenBank protein]).
Glycoside Hydrolases (GH) in 44 proteins; GlycosylTransferases (GT) in 65 proteins; Polysaccharide Lyases (PL) in 1 proteins; Carbohydrate Esterases (CE) in 7 proteins; Carbohydrate-Binding Modules (CBM) in 5 proteins

GH1
  JJB98_26375 [QQO23214.1]
GH3
  JJB98_19720 (NagZ) [QQO22002.1]
GH5
  JJB98_05535 [QQO19402.1]
GH10
  JJB98_30410 [QQO23882.1]
GH13
  JJB98_21570 [QQO22341.1]
  JJB98_04170 [QQO24497.1]
  JJB98_08535 (TreS) [QQO19952.1]
  JJB98_08515 (TreY) [QQO19948.1]
  JJB98_04175 [QQO19158.1]
  JJB98_08540 [QQO19953.1]
GH15
  JJB98_27450 [QQO23407.1]
  JJB98_27540 [QQO23424.1]
  JJB98_08550 [QQO19955.1]
  JJB98_13050 [QQO20769.1]
GH16
  JJB98_10635 [QQO20333.1]
  JJB98_10700 [QQO20344.1]
GH17
  JJB98_19270 [QQO24648.1]
GH17+GT2
  JJB98_19280 [QQO21921.1]
GH18
  JJB98_28175 [QQO23532.1]
GH23
  JJB98_29645 [QQO23755.1]
  JJB98_21375 [QQO22305.1]
  JJB98_19790 [QQO22014.1]
  JJB98_23825 [QQO22727.1]
  JJB98_19890 [QQO22031.1]
  JJB98_11905 [QQO24584.1]
  JJB98_21095 [QQO22255.1]
  JJB98_13255 [QQO20807.1]
  JJB98_09025 [QQO20041.1]
GH77
  JJB98_08545 (MalQ) [QQO19954.1]
GH79
  JJB98_08425 [QQO19930.1]
GH102
  JJB98_02635 [QQO18888.1]
GH103
  JJB98_31115 [QQO24010.1]
  JJB98_18195 [QQO21732.1]
  JJB98_19590 [QQO21976.1]
  JJB98_11045 [QQO20408.1]
  JJB98_08890 [QQO20016.1]
  JJB98_07185 [QQO19704.1]
  JJB98_16035 [QQO21333.1]
GH176
  JJB98_27475 [QQO23411.1]
  JJB98_13435 [QQO20840.1]
GH186
  JJB98_13380 [QQO20829.1]
GT1
  JJB98_22915 [QQO22582.1]
  JJB98_16515 [QQO21423.1]
GT2
  JJB98_32190 [QQO24205.1]
  JJB98_22670 [QQO22541.1]
  JJB98_24315 [QQO22818.1]
  JJB98_31965 [QQO24163.1]
  JJB98_26890 [QQO23305.1]
  JJB98_25750 [QQO23097.1]
  JJB98_25745 [QQO23096.1]
  JJB98_18500 [QQO21785.1]
  JJB98_10680 [QQO24569.1]
  JJB98_32185 [QQO24204.1]
  JJB98_28350 (NodC) [QQO23558.1]
  JJB98_22675 [QQO22542.1]
  JJB98_26955 [QQO23318.1]
  JJB98_27505 [QQO23417.1]
  JJB98_10620 [QQO20330.1]
  JJB98_13375 (MdoH) [QQO20828.1]
  JJB98_10670 [QQO20339.1]
  JJB98_07620 [QQO19784.1]
  JJB98_10660 [QQO20337.1]
  JJB98_11110 [QQO20420.1]
  JJB98_10690 [QQO20342.1]
GT4
  JJB98_20710 [QQO22184.1]
  JJB98_27135 [QQO23348.1]
  JJB98_25335 [QQO23015.1]
  JJB98_25465 [QQO23041.1]
  JJB98_10665 [QQO20338.1]
  JJB98_03700 [QQO19080.1]
  JJB98_01610 [QQO18703.1]
  JJB98_09110 [QQO20058.1]
  JJB98_15525 [QQO21239.1]
  JJB98_13425 [QQO20838.1]
GT5
  JJB98_09875 (GlgA) [QQO20203.1]
  JJB98_13455 (GlgA) [QQO20844.1]
GT9
  JJB98_25460 (WaaF) [QQO23040.1]
GT19
  JJB98_20085 (LpxB) [QQO22069.1]
GT20
  JJB98_19145 [QQO21899.1]
  JJB98_01140 [QQO18617.1]
GT21
  JJB98_27435 (HpnI) [QQO23404.1]
  JJB98_08195 (HpnI) [QQO19887.1]
GT25
  JJB98_10655 [QQO20336.1]
GT26
  JJB98_26950 [QQO23317.1]
  JJB98_32205 [QQO24208.1]
GT28
  JJB98_09275 (MurG) [QQO20089.1]
GT30
  JJB98_31910 [QQO24152.1]
GT32
  JJB98_01910 [QQO18759.1]
  JJB98_15350 [QQO21205.1]
GT35
  JJB98_00055 [QQO18424.1]
GT39
  JJB98_10900 (fragment) [QQO20383.1]
GT41
  JJB98_18545 [QQO21794.1]
  JJB98_18540 [QQO21793.1]
  JJB98_24825 [QQO22916.1]
GT51
  JJB98_18485 (PbpC) [QQO24638.1]
  JJB98_04370 (MtgA) [QQO19194.1]
  JJB98_17890 [QQO21676.1]
  JJB98_04215 [QQO19166.1]
  JJB98_14825 [QQO21102.1]
GT119
  JJB98_09270 (FtsW) [QQO20088.1]
GT121
  JJB98_25445 [QQO23037.1]
GTnc
  JJB98_26945 (WecB) [QQO23316.1]
  JJB98_26905 [QQO23308.1]
  JJB98_25740 [QQO23095.1]
  JJB98_11355 [QQO20465.1]
PL1
  JJB98_28295 [QQO23552.1]
CE4
  JJB98_21515 [QQO22330.1]
  JJB98_26315 (PuuE) [QQO23202.1]
  JJB98_29630 [QQO24770.1]
  JJB98_21520 [QQO22331.1]
  JJB98_28355 (NodB) [QQO23559.1]
  JJB98_17275 [QQO21564.1]
CE11
  JJB98_09310 [QQO20096.1]
CBM48+GH13
  JJB98_08530 (GlgB) [QQO19951.1]
  JJB98_08520 (TreZ) [QQO19949.1]
  JJB98_08525 (GlgX) [QQO19950.1]
CBM50
  JJB98_01295 [QQO18647.1]
CBM50+CBM50
  JJB98_19665 [QQO21991.1]

Name of this entry: Bradyrhizobium diazoefficiens 41_2.